# Thiamine metabolism - Mycolicibacterium vaccae
KEGG pathway mvq00730
Organism: Mycolicibacterium vaccae (Prokaryotes > Bacteria > Actinomycetota > Mycolicibacterium)
The steps and any description are KEGG's general ones. This genome's genes are matched to them by orthology.
Class: Metabolism > Metabolism of cofactors and vitamins

Thiamine biosynthesis, prokaryotes, AIR (+ DXP/glycine) => TMP/TPP (module M00895, partly present):
(1) Sulfur-carrier protein => Adenylyl-[sulfur-carrier protein]. Reaction R07459. No gene is listed for this step.
(2) Adenylyl-[sulfur-carrier protein] => Thiocarboxy-[sulfur-carrier protein]. Reaction R07461. No gene is listed for this step.
(3) New starting compound: Glycine => Iminoglycine. Glycine + Oxygen <=> Iminoglycine + Hydrogen peroxide (R07463, EC 1.4.3.19). Catalysed by glycine oxidase: thiO (MYVA_0549).
(4) 1-Deoxy-D-xylulose 5-phosphate + Iminoglycine + Thiocarboxy-[sulfur-carrier protein] => 2-[(2R,5Z)-2-Carboxy-4-methylthiazol-5(2H)-ylidene]ethyl phosphate. 1-Deoxy-D-xylulose 5-phosphate + Iminoglycine + Thiocarboxy-[sulfur-carrier protein] <=> 2-[(2R,5Z)-2-Carboxy-4-methylthiazol-5(2H)-ylidene]ethyl phosphate + Sulfur-carrier protein + 2 H2O (R10247, EC 2.8.1.10). Catalysed by thiazole synthase: thiG (MYVA_0551).
(5) 2-[(2R,5Z)-2-Carboxy-4-methylthiazol-5(2H)-ylidene]ethyl phosphate => 2-(2-Carboxy-4-methylthiazol-5-yl)ethyl phosphate. Reaction R09977. No gene is listed for this step.
(6) New starting compound: Aminoimidazole ribotide => 4-Amino-2-methyl-5-(phosphooxymethyl)pyrimidine. Reaction R03472. No gene is listed for this step.
(7) 4-Amino-2-methyl-5-(phosphooxymethyl)pyrimidine => 4-Amino-5-hydroxymethyl-2-methylpyrimidine diphosphate. ATP + 4-Amino-2-methyl-5-(phosphooxymethyl)pyrimidine <=> ADP + 4-Amino-5-hydroxymethyl-2-methylpyrimidine diphosphate (R04509, EC 2.7.4.7). Catalysed by hydroxymethylpyrimidine/phosphomethylpyrimidine kinase: MYVA_0565.
(8) 4-Amino-5-hydroxymethyl-2-methylpyrimidine diphosphate + 2-(2-Carboxy-4-methylthiazol-5-yl)ethyl phosphate => Thiamin monophosphate. 4-Amino-5-hydroxymethyl-2-methylpyrimidine diphosphate + 2-(2-Carboxy-4-methylthiazol-5-yl)ethyl phosphate <=> Thiamin monophosphate + Diphosphate + CO2 (R10712, EC 2.5.1.3). Catalysed by thiamine-phosphate pyrophosphorylase: thiE (MYVA_0548).
(9) Thiamin monophosphate => Thiamin diphosphate. ATP + Thiamin monophosphate <=> ADP + Thiamin diphosphate (R00617, EC 2.7.4.16). Catalysed by thiamine-monophosphate kinase: thiL (MYVA_2035).

Thiamine salvage pathway, HMP/HET => TMP (module M00899, partly present):
(1) 5-(2-Hydroxyethyl)-4-methylthiazole => 4-Methyl-5-(2-phosphooxyethyl)thiazole. Reaction R04448. No gene is listed for this step.
(2) New starting compound: 4-Amino-5-hydroxymethyl-2-methylpyrimidine => 4-Amino-2-methyl-5-(phosphooxymethyl)pyrimidine. ATP + 4-Amino-5-hydroxymethyl-2-methylpyrimidine <=> ADP + 4-Amino-2-methyl-5-(phosphooxymethyl)pyrimidine (R03471, EC 2.7.1.49). Catalysed by hydroxymethylpyrimidine/phosphomethylpyrimidine kinase: MYVA_0565.
(3) 4-Amino-2-methyl-5-(phosphooxymethyl)pyrimidine => 4-Amino-5-hydroxymethyl-2-methylpyrimidine diphosphate. Reaction R04509 (MYVA_0565), as in step 7 of module M00895.
(4) 4-Amino-5-hydroxymethyl-2-methylpyrimidine diphosphate + 4-Methyl-5-(2-phosphooxyethyl)thiazole => Thiamin monophosphate. 4-Amino-5-hydroxymethyl-2-methylpyrimidine diphosphate + 4-Methyl-5-(2-phosphooxyethyl)thiazole <=> Diphosphate + Thiamin monophosphate (R03223, EC 2.5.1.3). Catalysed by thiamine-phosphate pyrophosphorylase: thiE.

Further reactions:
- Thiamin monophosphate => Thiamine. Thiamin monophosphate + H2O <=> Thiamine + Orthophosphate (R02135, EC 3.1.3.100). Catalysed by ribosome biogenesis GTPase / thiamine phosphate phosphatase: MYVA_1511.
- Thiamin diphosphate => Thiamin monophosphate. Thiamin diphosphate + H2O <=> Thiamin monophosphate + Orthophosphate (R00615, EC 3.6.1.-). Catalysed by ribosome biogenesis GTPase / thiamine phosphate phosphatase: MYVA_1511.
- Thiamin diphosphate => Thiamin triphosphate. Thiamin diphosphate + ADP <=> Thiamin triphosphate + AMP (R11319, EC 2.7.4.3). Catalysed by adenylate kinase: adk (MYVA_1156).
- Thiamine => 4-Amino-5-hydroxymethyl-2-methylpyrimidine + 5-(2-Hydroxyethyl)-4-methylthiazole. Thiamine + H2O <=> 4-Amino-5-hydroxymethyl-2-methylpyrimidine + 5-(2-Hydroxyethyl)-4-methylthiazole + H+ (R02133, EC 3.5.99.2). Catalysed by thiaminase (transcriptional activator TenA): MYVA_3103.
- 4-Amino-5-aminomethyl-2-methylpyrimidine => 4-Amino-5-hydroxymethyl-2-methylpyrimidine. 4-Amino-5-aminomethyl-2-methylpyrimidine + H2O <=> 4-Amino-5-hydroxymethyl-2-methylpyrimidine + Ammonia (R09993, EC 3.5.99.2). Catalysed by thiaminase (transcriptional activator TenA): MYVA_3103.
- D-Glyceraldehyde 3-phosphate + Pyruvate => 1-Deoxy-D-xylulose 5-phosphate. Pyruvate + D-Glyceraldehyde 3-phosphate <=> 1-Deoxy-D-xylulose 5-phosphate + CO2 (R05636, EC 2.2.1.7). Catalysed by 1-deoxy-D-xylulose-5-phosphate synthase: MYVA_2352.
- [Enzyme]-cysteine + L-Cysteine => [Enzyme]-S-sulfanylcysteine. [Enzyme]-cysteine + L-Cysteine <=> [Enzyme]-S-sulfanylcysteine + L-Alanine (R07460, EC 2.8.1.7). Catalysed by cysteine desulfurase: iscS (MYVA_0859), MYVA_1991.
